Regulon: HL.SW.v1.0.G009117 targets
Species: Humulus lupulus
Database: PlantRegMap
Method: promoter scan with the factor's binding motif, no further support

Genes with the motif in their promoter (312):
HL.SW.v1.0.G002234 HL.SW.v1.0.G002390 HL.SW.v1.0.G023369 HL.SW.v1.0.G042786 HL.SW.v1.0.G025360 HL.SW.v1.0.G040873 HL.SW.v1.0.G005284 HL.SW.v1.0.G025117 HL.SW.v1.0.G046475 HL.SW.v1.0.G030343 HL.SW.v1.0.G046590 HL.SW.v1.0.G038351 HL.SW.v1.0.G006949 HL.SW.v1.0.G036901 HL.SW.v1.0.G013223 HL.SW.v1.0.G028490 HL.SW.v1.0.G009442 HL.SW.v1.0.G021686 HL.SW.v1.0.G025809 HL.SW.v1.0.G020868 HL.SW.v1.0.G011154 HL.SW.v1.0.G003514 HL.SW.v1.0.G005622 HL.SW.v1.0.G001344 HL.SW.v1.0.G025636
HL.SW.v1.0.G025366 HL.SW.v1.0.G018424 HL.SW.v1.0.G002297 HL.SW.v1.0.G021014 HL.SW.v1.0.G003799 HL.SW.v1.0.G007275 HL.SW.v1.0.G004466 HL.SW.v1.0.G034897 HL.SW.v1.0.G000192 HL.SW.v1.0.G029709 HL.SW.v1.0.G023968 HL.SW.v1.0.G006524 HL.SW.v1.0.G032289 HL.SW.v1.0.G005999 HL.SW.v1.0.G033639 HL.SW.v1.0.G046489 HL.SW.v1.0.G017278 HL.SW.v1.0.G039706 HL.SW.v1.0.G040801 HL.SW.v1.0.G016738 HL.SW.v1.0.G014679 HL.SW.v1.0.G031621 HL.SW.v1.0.G005448 HL.SW.v1.0.G037860 HL.SW.v1.0.G041013
HL.SW.v1.0.G011393 HL.SW.v1.0.G015206 HL.SW.v1.0.G003323 HL.SW.v1.0.G009837 HL.SW.v1.0.G018585 HL.SW.v1.0.G015400 HL.SW.v1.0.G004894 HL.SW.v1.0.G001907 HL.SW.v1.0.G010291 HL.SW.v1.0.G041077 HL.SW.v1.0.G022539 HL.SW.v1.0.G045468 HL.SW.v1.0.G011930 HL.SW.v1.0.G014054 HL.SW.v1.0.G012256 HL.SW.v1.0.G000632 HL.SW.v1.0.G004120 HL.SW.v1.0.G006705 HL.SW.v1.0.G000914 HL.SW.v1.0.G036644 HL.SW.v1.0.G002945 HL.SW.v1.0.G020192 HL.SW.v1.0.G035156 HL.SW.v1.0.G041924 HL.SW.v1.0.G013469
HL.SW.v1.0.G029556 HL.SW.v1.0.G022096 HL.SW.v1.0.G023332 HL.SW.v1.0.G018337 HL.SW.v1.0.G015966 HL.SW.v1.0.G015381 HL.SW.v1.0.G039707 HL.SW.v1.0.G041361 HL.SW.v1.0.G041450 HL.SW.v1.0.G037742 HL.SW.v1.0.G033044 HL.SW.v1.0.G045108 HL.SW.v1.0.G010349 HL.SW.v1.0.G007693 HL.SW.v1.0.G043402 HL.SW.v1.0.G004997 HL.SW.v1.0.G041864 HL.SW.v1.0.G045371 HL.SW.v1.0.G026442 HL.SW.v1.0.G015503 HL.SW.v1.0.G038695 HL.SW.v1.0.G013203 HL.SW.v1.0.G034430 HL.SW.v1.0.G040758 HL.SW.v1.0.G000631
HL.SW.v1.0.G029093 HL.SW.v1.0.G003262 HL.SW.v1.0.G026966 HL.SW.v1.0.G018974 HL.SW.v1.0.G026644 HL.SW.v1.0.G025425 HL.SW.v1.0.G010568 HL.SW.v1.0.G022027 HL.SW.v1.0.G040802 HL.SW.v1.0.G002358 HL.SW.v1.0.G005069 HL.SW.v1.0.G035082 HL.SW.v1.0.G004467 HL.SW.v1.0.G015910 HL.SW.v1.0.G017437 HL.SW.v1.0.G041241 HL.SW.v1.0.G029488 HL.SW.v1.0.G001641 HL.SW.v1.0.G012797 HL.SW.v1.0.G025929 HL.SW.v1.0.G040083 HL.SW.v1.0.G020018 HL.SW.v1.0.G039867 HL.SW.v1.0.G038652 HL.SW.v1.0.G007717
HL.SW.v1.0.G016483 HL.SW.v1.0.G007690 HL.SW.v1.0.G045550 HL.SW.v1.0.G018591 HL.SW.v1.0.G027169 HL.SW.v1.0.G006821 HL.SW.v1.0.G016935 HL.SW.v1.0.G031219 HL.SW.v1.0.G003423 HL.SW.v1.0.G003044 HL.SW.v1.0.G028794 HL.SW.v1.0.G001827 HL.SW.v1.0.G028394 HL.SW.v1.0.G003195 HL.SW.v1.0.G034619 HL.SW.v1.0.G030419 HL.SW.v1.0.G018083 HL.SW.v1.0.G043705 HL.SW.v1.0.G022063 HL.SW.v1.0.G046292 HL.SW.v1.0.G045933 HL.SW.v1.0.G011315 HL.SW.v1.0.G007806 HL.SW.v1.0.G042337 HL.SW.v1.0.G008907
HL.SW.v1.0.G033533 HL.SW.v1.0.G007404 HL.SW.v1.0.G039290 HL.SW.v1.0.G044844 HL.SW.v1.0.G028472 HL.SW.v1.0.G045093 HL.SW.v1.0.G021979 HL.SW.v1.0.G004571 HL.SW.v1.0.G024632 HL.SW.v1.0.G045976 HL.SW.v1.0.G027848 HL.SW.v1.0.G023738 HL.SW.v1.0.G042448 HL.SW.v1.0.G022769 HL.SW.v1.0.G022420 HL.SW.v1.0.G001802 HL.SW.v1.0.G012679 HL.SW.v1.0.G005493 HL.SW.v1.0.G009052 HL.SW.v1.0.G026642 HL.SW.v1.0.G008686 HL.SW.v1.0.G019159 HL.SW.v1.0.G018042 HL.SW.v1.0.G001705 HL.SW.v1.0.G043418
HL.SW.v1.0.G025500 HL.SW.v1.0.G020670 HL.SW.v1.0.G004284 HL.SW.v1.0.G028068 HL.SW.v1.0.G002370 HL.SW.v1.0.G005266 HL.SW.v1.0.G008184 HL.SW.v1.0.G036491 HL.SW.v1.0.G006523 HL.SW.v1.0.G024995 HL.SW.v1.0.G029340 HL.SW.v1.0.G015377 HL.SW.v1.0.G018978 HL.SW.v1.0.G004143 HL.SW.v1.0.G016537 HL.SW.v1.0.G024847 HL.SW.v1.0.G031488 HL.SW.v1.0.G021616 HL.SW.v1.0.G010838 HL.SW.v1.0.G001232 HL.SW.v1.0.G006856 HL.SW.v1.0.G040485 HL.SW.v1.0.G009468 HL.SW.v1.0.G018577 HL.SW.v1.0.G006446
HL.SW.v1.0.G014784 HL.SW.v1.0.G045781 HL.SW.v1.0.G043528 HL.SW.v1.0.G018586 HL.SW.v1.0.G013980 HL.SW.v1.0.G009790 HL.SW.v1.0.G032332 HL.SW.v1.0.G007230 HL.SW.v1.0.G045484 HL.SW.v1.0.G001313 HL.SW.v1.0.G035054 HL.SW.v1.0.G014367 HL.SW.v1.0.G034241 HL.SW.v1.0.G032487 HL.SW.v1.0.G036028 HL.SW.v1.0.G006818 HL.SW.v1.0.G032405 HL.SW.v1.0.G037584 HL.SW.v1.0.G025109 HL.SW.v1.0.G002773 HL.SW.v1.0.G014620 HL.SW.v1.0.G002393 HL.SW.v1.0.G021623 HL.SW.v1.0.G012901 HL.SW.v1.0.G044434
HL.SW.v1.0.G014101 HL.SW.v1.0.G010419 HL.SW.v1.0.G006195 HL.SW.v1.0.G041624 HL.SW.v1.0.G016067 HL.SW.v1.0.G033857 HL.SW.v1.0.G046233 HL.SW.v1.0.G018134 HL.SW.v1.0.G016101 HL.SW.v1.0.G037890 HL.SW.v1.0.G008660 HL.SW.v1.0.G031454 HL.SW.v1.0.G037503 HL.SW.v1.0.G014648 HL.SW.v1.0.G042439 HL.SW.v1.0.G022757 HL.SW.v1.0.G020187 HL.SW.v1.0.G018889 HL.SW.v1.0.G043489 HL.SW.v1.0.G000762 HL.SW.v1.0.G008847 HL.SW.v1.0.G025448 HL.SW.v1.0.G034765 HL.SW.v1.0.G022428 HL.SW.v1.0.G035345
HL.SW.v1.0.G000521 HL.SW.v1.0.G016615 HL.SW.v1.0.G029536 HL.SW.v1.0.G034289 HL.SW.v1.0.G046362 HL.SW.v1.0.G028956 HL.SW.v1.0.G010112 HL.SW.v1.0.G027618 HL.SW.v1.0.G006314 HL.SW.v1.0.G039120 HL.SW.v1.0.G027235 HL.SW.v1.0.G018194 HL.SW.v1.0.G013480 HL.SW.v1.0.G028292 HL.SW.v1.0.G038589 HL.SW.v1.0.G036723 HL.SW.v1.0.G027564 HL.SW.v1.0.G024946 HL.SW.v1.0.G007300 HL.SW.v1.0.G023484 HL.SW.v1.0.G020324 HL.SW.v1.0.G034212 HL.SW.v1.0.G021844 HL.SW.v1.0.G022352 HL.SW.v1.0.G014198
HL.SW.v1.0.G045153 HL.SW.v1.0.G012654 HL.SW.v1.0.G039759 HL.SW.v1.0.G022887 HL.SW.v1.0.G004129 HL.SW.v1.0.G029004 HL.SW.v1.0.G010174 HL.SW.v1.0.G036685 HL.SW.v1.0.G005750 HL.SW.v1.0.G018411 HL.SW.v1.0.G045420 HL.SW.v1.0.G030981 HL.SW.v1.0.G008583 HL.SW.v1.0.G003836 HL.SW.v1.0.G026872 HL.SW.v1.0.G001475 HL.SW.v1.0.G023596 HL.SW.v1.0.G034322 HL.SW.v1.0.G041225 HL.SW.v1.0.G037813 HL.SW.v1.0.G033462 HL.SW.v1.0.G017783 HL.SW.v1.0.G037120 HL.SW.v1.0.G018122 HL.SW.v1.0.G035083
HL.SW.v1.0.G038649 HL.SW.v1.0.G037986 HL.SW.v1.0.G002270 HL.SW.v1.0.G037513 HL.SW.v1.0.G008124 HL.SW.v1.0.G014752 HL.SW.v1.0.G032126 HL.SW.v1.0.G011741 HL.SW.v1.0.G043882 HL.SW.v1.0.G009922 HL.SW.v1.0.G033000 HL.SW.v1.0.G032469
